# O-Antigen nucleotide sugar biosynthesis - Oceanirhabdus sp. W0125-5
KEGG pathway ocw00541
Organism: Oceanirhabdus sp. W0125-5 (Prokaryotes > Bacteria > Clostridia > Oceanirhabdus)
Genes are placed on KEGG's reference pathway by orthology. The organism may not use every step.
Only part of this genome's gene assignments is listed here.
Class: Metabolism > Glycan biosynthesis and metabolism

dTDP-L-Rha biosynthesis, Glc-1P => dTDP-L-Rha (module M00793, complete in this genome)
(1) D-Glucose 1-phosphate => dTDP-glucose. dTTP + D-Glucose 1-phosphate <=> Diphosphate + dTDP-glucose (R02328, EC 2.7.7.24). Catalysed by glucose-1-phosphate thymidylyltransferase: rfbA (OW730_07845), rfbA (OW730_23360).
(2) dTDP-glucose => dTDP-4-oxo-6-deoxy-D-glucose. dTDP-glucose <=> dTDP-4-oxo-6-deoxy-D-glucose + H2O (R06513, EC 4.2.1.46). Catalysed by dTDP-glucose 4,6-dehydratase: rfbB (OW730_07860), rfbB (OW730_23375).
(3) dTDP-4-oxo-6-deoxy-D-glucose <=> dTDP-4-dehydro-beta-L-rhamnose (R06514, EC 5.1.3.13). Catalysed by dTDP-4-dehydrorhamnose 3,5-epimerase: rfbC (OW730_07855), rfbC (OW730_23370).
(4) dTDP-4-dehydro-beta-L-rhamnose => dTDP-L-rhamnose. Reaction R02777.

CDP-Abe biosynthesis, Glc-1P => CDP-Abe (module M01030, partly present)
(1) D-Glucose 1-phosphate <=> CDP-glucose. CTP + D-Glucose 1-phosphate <=> Diphosphate + CDP-glucose (R00956, EC 2.7.7.33). Catalysed by glucose-1-phosphate cytidylyltransferase: rfbF (OW730_23600).
(2) CDP-glucose => CDP-4-dehydro-6-deoxy-D-glucose. CDP-glucose <=> CDP-4-dehydro-6-deoxy-D-glucose + H2O (R02426, EC 4.2.1.45). Catalysed by CDP-glucose 4,6-dehydratase: rfbG (OW730_23595).
(3) CDP-4-dehydro-6-deoxy-D-glucose => CDP-4-dehydro-3,6-dideoxy-D-glucose. CDP-4-dehydro-3,6-dideoxy-D-glucose + NAD+ + H2O <=> CDP-4-dehydro-6-deoxy-D-glucose + NADH + H+ (R03391, EC 1.17.1.1). Catalysed by CDP-4-dehydro-6-deoxyglucose reductase, E1: rfbH (OW730_23590). Alternatively: CDP-4-dehydro-3,6-dideoxy-D-glucose + NADP+ + H2O <=> CDP-4-dehydro-6-deoxy-D-glucose + NADPH + H+ (R03392, EC 1.17.1.1). Catalysed by CDP-4-dehydro-6-deoxyglucose reductase, E1: rfbH.
(4) CDP-4-dehydro-3,6-dideoxy-D-glucose => CDP-abequose. Reaction R08711.

Further reactions
- UDP-N-acetyl-alpha-D-glucosamine => UDP-2-acetamido-2,6-dideoxy-beta-L-arabino-hexos-4-ulose. UDP-N-acetyl-alpha-D-glucosamine <=> UDP-2-acetamido-2,6-dideoxy-beta-L-arabino-hexos-4-ulose + H2O (R09697, EC 4.2.1.115). Catalysed by UDP-N-acetylglucosamine 4,6-dehydratase: pseB (OW730_21335).
- 2,4-Bis(acetamido)-2,4,6-trideoxy-beta-L-altropyranose => Pseudaminic acid. 2,4-Bis(acetamido)-2,4,6-trideoxy-beta-L-altropyranose + Phosphoenolpyruvate + H2O <=> Pseudaminic acid + Orthophosphate (R09841, EC 2.5.1.97). Catalysed by pseudaminic acid synthase: pseI (OW730_17355), pseI (OW730_21380).
- UDP-2,3-diacetamido-2,3-dideoxy-alpha-D-glucuronate <=> UDP-2,3-diacetamido-2,3-dideoxy-alpha-D-mannuronate (R09600, EC 5.1.3.23). Catalysed by UDP-GlcNAc3NAcA epimerase: wecB (OW730_12080).
- dTDP-4-oxo-6-deoxy-D-glucose => dTDP-4-amino-4,6-dideoxy-D-galactose. dTDP-4-amino-4,6-dideoxy-D-galactose + 2-Oxoglutarate <=> dTDP-4-oxo-6-deoxy-D-glucose + L-Glutamate (R04438, EC 2.6.1.59). Catalysed by dTDP-4-amino-4,6-dideoxygalactose transaminase: rffA (OW730_09020).
- 2,4-Diacetamido-2,4,6-trideoxy-D-mannopyranose => N,N'-Diacetyllegionaminate. 2,4-Diacetamido-2,4,6-trideoxy-D-mannopyranose + Phosphoenolpyruvate + H2O <=> N,N'-Diacetyllegionaminate + Orthophosphate (R10304, EC 2.5.1.101). Catalysed by N,N'-diacetyllegionaminate synthase: neuB (OW730_17315).
- UDP-N-acetyl-alpha-D-glucosamine <=> UDP-N-acetyl-D-mannosamine (R00420, EC 5.1.3.14). Catalysed by UDP-N-acetylglucosamine 2-epimerase (non-hydrolysing): wecB (OW730_08295).
- D-Glucose 1-phosphate <=> UDP-glucose. UTP + D-Glucose 1-phosphate <=> Diphosphate + UDP-glucose (R00289, EC 2.7.7.9). Catalysed by UTP--glucose-1-phosphate uridylyltransferase: galU (OW730_12000).
- N-Acetyl-alpha-D-glucosamine 1-phosphate => UDP-N-acetyl-alpha-D-glucosamine. UTP + N-Acetyl-alpha-D-glucosamine 1-phosphate <=> Diphosphate + UDP-N-acetyl-alpha-D-glucosamine (R00416, EC 2.7.7.23). Catalysed by bifunctional UDP-N-acetylglucosamine pyrophosphorylase / glucosamine-1-phosphate N-acetyltransferase: glmU (OW730_03865).

Modules complete in this genome
- dTDP-L-Rha biosynthesis, Glc-1P => dTDP-L-Rha (M00793)
